Organism: Cucumis melo
Source: MuskmelonCyc enzyme list, placed on PMN pathways by enzyme name (computationally predicted pathway/genome database)

Reactions in order:
1. coenzyme A + acetate + ATP <=> acetyl-CoA + diphosphate + AMP (EC 6.2.1.1)
   enzyme: acetyl-CoA synthetase (AMP-forming), encoded by MELO3C014749.2, MELO3C005081.2, MELO3C017271.2, MELO3C000769.2, MELO3C014682.2, MELO3C014683.2, MELO3C031046.2, MELO3C006703.2

Genes (8): MELO3C014749.2, MELO3C005081.2, MELO3C017271.2, MELO3C000769.2, MELO3C014682.2, MELO3C014683.2, MELO3C031046.2, MELO3C006703.2

The pathway described above is: acetate conversion to acetyl-CoA

Identifier: PWY0-1313
Synonyms: acetic acid conversion to acetyl-CoA
Pathway class: Carboxylic Acid Degradation
Evidence in the reference record: experimental

Summary (from the reference record of this pathway):
This pathway is widely spread, and is found in archaea, bacteria and eukarya.

When halophilic archaebacteria grow on glucose they form acetate which is excreted into the medium. This conversion is catalyzed by the enzyme acetate-CoA ligase (ADP-forming) (see acetate formation from acetyl-CoA II). In stationary phase the cells consume the excreted acetate, in a pathway that involves its conversion back to acetyl-CoA. This reverse reaction is not catalyzed by acetate-CoA ligase (ADP-forming), but by acetyl-CoA synthetase (AMP-forming) [PMID 11409546].

In yeasts, respiratory dissimilation of pyruvate is initiated by its conversion into acetyl-CoA, which occurs either a direct reaction catalyzed by the mitochondrial pyruvate dehydrogenase complex, or via an indirect route, involving pyruvate decarboxylase, acetaldehyde dehydrogenase and acetyl-coenzyme A synthetase [PMID 13522696, 8012582].

Acetate plays multiple roles in the metabolism of Escherichia coli K-12. In the absence of other substrates acetate can serve as a total source of carbon and energy. The acs pathway (named after the acs gene, which encodes acetyl-CoA synthetase (AMP-forming) in this organism) is an inducible pathway that plays a major role in the aerobic utilization of acetate. Mutant strains blocked in the acs pathway grow poorly on acetate. Mutants blocked in both pathways are unable to grow on acetate. Because it is a high-affinity system, the acs pathway is the major scavenger of acetate when extracellular concentrations of it are low. It also enables Escherichia coli to utilize propanoate. Reviewed in Clark, D.P. and John E. Cronan. EcoSal module 3.4.4 [ECOSAL].
